One subsystem of Flavobacterium_frigidarium_S12_bc09_testmultiplegenomes (TheMEMOLab/SalmonMicrobialGenomeAtlas_SMGA), a genome-scale metabolic model of Flavobacterium frigidarium: 3 reactions and 6 genes.
The model file names no subsystems; reactions are grouped by the subsystem or pathway that their identifiers have in BiGG, VMH, KEGG or MetaCyc, so a group may be only a fragment of its pathway.

1. glutathione hydrogen peroxide oxidoreductase, EC 1.11.1.9
   Hydrogen peroxide + 2 Reduced glutathione → 2 H2O + Oxidized glutathione  (cytosol)
   Genes: Flavobacterium_frigidarium_S12_bc09__testmultiplegenomes.RAST.CDS.1308

2. glutathione gamma glutamylaminopeptidase, EC 2.3.2.2, 3.4.19.13
   H2O + Reduced glutathione ⇌ L-Glutamate + Cys Gly  (cytosol)
   Genes: Flavobacterium_frigidarium_S12_bc09__testmultiplegenomes.RAST.CDS.1676

3. L cysteinylglycine dipeptidase, EC 3.4.11.1, 3.4.11.2, 3.4.11.23
   H2O + Cys Gly ⇌ Glycine + L-Cysteine  (cytosol)
   Genes: (Flavobacterium_frigidarium_S12_bc09__testmultiplegenomes.RAST.CDS.483 or Flavobacterium_frigidarium_S12_bc09__testmultiplegenomes.RAST.CDS.595) or Flavobacterium_frigidarium_S12_bc09__testmultiplegenomes.RAST.CDS.3015 or Flavobacterium_frigidarium_S12_bc09__testmultiplegenomes.RAST.CDS.1610

Subsystem: Glutathione metabolism